Pathway: Ras signaling pathway - Cervus canadensis (wapiti)
KEGG pathway ccad04014
Organism: Cervus canadensis (wapiti) (Eukaryotes > Animals > Mammals > Artiodactyla)
Genes are placed on KEGG's reference pathway by orthology. The organism may not use every step.
Class: Environmental Information Processing > Signal transduction

Interactions and regulation (reference wiring, genes placed by orthology):
  Key: -> activation, -| inhibition, => induced expression, =| repressed expression, --- binding, -+- dissociation, ..> indirect effect, -/- lost interaction, ... state change.
  GDP --- HRAS group (HRAS, KRAS, NRAS, MRAS, RRAS, RRAS2, 122446047 [KRAS], 122438934 [RRAS2])
  NF1 -> HRAS group
  HRAS group -> RASSF1; RASSF5; TIAM1; PIK3CD group (PIK3CD, PIK3CA, PIK3R2, PIK3R1, PIK3R3, 122445271 [PIK3CA_B_D]); AFDN; RAF1; RALGDS; RGL1; RGL2; PLCE1; RIN1; RALBP1
  HRAS group -| BRAP; RAPGEF5
  RASSF5 -> STK4
  RASSF1 -> STK4; TIAM1
  RASSF1 --- RASSF5
  STK4 --- STK4
  TIAM1 -> RAC1 group (RAC1, RAC2, RAC3, 122448567 [RAC1])
  RAC1 group -> PAK1 group (PAK1, PAK2, PAK3, PAK4, PAK5, PAK6); RHOA
  PIK3CD group -> RAC1 group
  PIK3CD group -> Phosphatidylinositol-3,4,5-trisphosphate
  Phosphatidylinositol-3,4,5-trisphosphate -> TIAM1; AKT2/AKT3/AKT1
  AKT2/AKT3/AKT1 -> IKBKG/CHUK/IKBKB
  AKT2/AKT3/AKT1 -| BAD; RALGAPA1/RALGAPA2/RALGAPB (phosphorylation)
  AKT2/AKT3/AKT1 -| FOXO4
  BAD -| BCL2L1/122449331 [BCL2L1]/122441342 [BCL2L1]
  IKBKG/CHUK/IKBKB -> NFKB1/RELA
  RALGAPA1/RALGAPA2/RALGAPB -| RALA/RALB
  RALA/RALB -> MAPK9/MAPK10/MAPK8; EXOC2; PLD2/PLD1; RALBP1
  EXOC2 -> TBK1
  TBK1 -> REL
  RALBP1 -> CDC42; RAC1 group
  CDC42 -> MAPK9/MAPK10/MAPK8
  FOXO4 -> FASLG
  RGL2 -> RALA/RALB
  RGL1 -> RALA/RALB
  RALGDS -> RALA/RALB
  RAF1 -> MAP2K1 group (MAP2K1, 122440231 [MAP2K2], 122440910 [MAP2K2], 122446062 [MAP2K2]) (phosphorylation)
  MAP2K1 group -> MAPK3/MAPK1/122447261 [ERK] (phosphorylation)
  MAPK3/MAPK1/122447261 [ERK] -> PLA1A group (PLA1A, PLA2G12A, PLA2G3, PLA2G1B, PLA2G2E, PLA2G5, PLA2G2D, PLA2G2F, PLA2G2C, PLA2G12B, PLA2G4A, PLA2G4B, PLA2G4E, PLA2G4D, PLA2G4F, PLA2G6, 122432869 [PLA2G], 122426622 [PLA2G], 122426623 [PLA2G], 122426832 [PLA2G], 122430747 [PLA2G16], 122431107 [PLA2G16]); ELK1; ETS1/ETS2
  RAPGEF5 -> RAP1A/RAP1B
  BRAP -| KSR1/KSR2
  PLCE1 -> Diacylglycerol; D-myo-Inositol 1,4,5-trisphosphate
  Diacylglycerol -> PRKCA/PRKCB/PRKCG
  RALBP1 -> ARF6
  ARF6 -> RAC1/122448567 [RAC1]
  RIN1 -> ABL1/ABL2; RAB5A group (RAB5A, RAB5B, RAB5C, 122431844 [RAB5B])
  RASA1 group (RASA1, RASA2, RASA3, RASA4B, SYNGAP1, RASAL1, RASAL2, RASAL3) -> HRAS group
  EGF group (EGF, TGFA, FGF1, FGF2, FGF9, FGF3, FGF4, FGF17, FGF6, FGF20, FGF16, FGF7, FGF18, FGF10, FGF8, FGF5, FGF19, FGF21, FGF23, NGF, BDNF, NTF3, NTF4, INS, IGF1, IGF2, PDGFA, PDGFD, PDGFC, CSF1, KITLG, FLT3LG, VEGFA, VEGFB, PGF, VEGFC, VEGFD, HGF, ANGPT1, ANGPT2, ANGPT4, EFNA5, EFNA2, EFNA1, EFNA3, EFNA4) -> EGFR group (EGFR, FGFR1, FGFR2, FGFR3, FGFR4, NGFR, NTRK1, NTRK2, INSR, IGF1R, PDGFRA, PDGFRB, CSF1R, KIT, FLT3, FLT1, FLT4, KDR, MET, TEK, EPHA2, 122442295 [FGFR3])
  EGFR group -> SHC1/SHC3/SHC4
  SHC1/SHC3/SHC4 --- GRB2
  GRB2 --- GAB1/GAB2; PTPN11
  GRB2 -> SOS1/SOS2
  SOS1/SOS2 -> HRAS group
  122444227 [TRAV] -> 122441383 [ZAP70]
  122441383 [ZAP70] -> LAT
  LAT -> PLCG1/PLCG2
  PLCG1/PLCG2 -> Diacylglycerol
  Diacylglycerol -> RASGRP1 group (RASGRP1, RASGRP2, RASGRP3, RASGRP4) (indirect effect)
  RASGRP1 group -> HRAS group
  HTR7 -> GNB1 group (GNB1, GNB2, GNB3, GNB4, GNB5, GNG2, GNG3, GNG4, GNG5, GNG7, GNG8, GNG10, GNG11, GNG13, GNGT2, 122452408 [GNG5], 122453895 [GNG5])
  HTR7 -> 3',5'-Cyclic AMP; Calcium cation (indirect effect)
  3',5'-Cyclic AMP -> PRKACA/PRKACB
  PRKACA/PRKACB -> RASGRF1/RASGRF2 (phosphorylation)
  RASGRF1/RASGRF2 -> HRAS group
  GNB1 group -> RASGRF1/RASGRF2
  Calcium cation -> CALM3 group (CALM3, CALM2, CALML4, CALML6, CALM1, 122420753 [CALM], 122448900 [CALM], 122448285 [CALM], 122453208 [CALM], 122445547 [CALM])
  CALM3 group -> RASGRF1/RASGRF2
  GTP --- HRAS group
  SHOC2 --- HRAS group; RAF1
  SOS1/SOS2 -> KRAS group (HRAS, KRAS, NRAS, 122446047 [KRAS]); MRAS
  MRAS -> RASSF5; PIK3CD group; AFDN; RAPGEF5
  KRAS group -> RASSF5; TIAM1; PIK3CD group; AFDN; RAF1; BRAP; RALGDS; PLCE1; RIN1
  RASGRP1 group -> KRAS group
  RASGRF1 -> KRAS group; MRAS; RRAS
  RRAS -> RASSF5; PIK3CD group; RAF1; RALGDS; PLCE1; RALBP1

Genes:
  EGF (122422171): LOW QUALITY PROTEIN: pro-epidermal growth factor [K04357]
  TGFA (122441530): protransforming growth factor alpha isoform X1 [K08774]
  FGF1 (122439770): fibroblast growth factor 1 isoform X1 [K18496]
  FGF2 (122453183): fibroblast growth factor 2 [K18497]
  FGF9 (122447460): fibroblast growth factor 9 isoform X1 [K04358]
  FGF3 (122431192): fibroblast growth factor 3 [K04358]
  FGF4 (122431410): fibroblast growth factor 4 [K04358]
  FGF17 (122431666): fibroblast growth factor 17 isoform X1 [K04358]
  FGF6 (122424018): fibroblast growth factor 6 [K04358]
  FGF20 (122432473): fibroblast growth factor 20 [K04358]
  FGF16 (122435907): fibroblast growth factor 16 [K04358]
  FGF7 (122443630): fibroblast growth factor 7 [K04358]
  FGF18 (122454587): fibroblast growth factor 18 [K04358]
  FGF10 (122454543): fibroblast growth factor 10 [K04358]
  FGF8 (122446136): fibroblast growth factor 8 isoform X1 [K04358]
  FGF5 (122428216): fibroblast growth factor 5 [K04358]
  FGF19 (122431275): fibroblast growth factor 19 [K22603]
  FGF21 (122421659): fibroblast growth factor 21 [K22429]
  FGF23 (122424008): fibroblast growth factor 23 [K22428]
  NGF (122435827): beta-nerve growth factor isoform X1 [K02582]
  BDNF (122450381): LOW QUALITY PROTEIN: brain-derived neurotrophic factor [K04355]
  NTF3 (122424015): neurotrophin-3 isoform X1 [K04356]
  NTF4 (122420963): neurotrophin-4 [K12457]
  INS (122430981): insulin [K04526]
  IGF1 (122423293): insulin-like growth factor I isoform X1 [K05459]
  IGF2 (122430978): insulin-like growth factor II isoform X1 [K13769]
  PDGFA (122433132): platelet-derived growth factor subunit A isoform X1 [K04359]
  PDGFD (122449654): platelet-derived growth factor D isoform X1 [K05450]
  PDGFC (122453611): platelet-derived growth factor C isoform X1 [K05450]
  CSF1 (122436569): macrophage colony-stimulating factor 1 isoform X1 [K05453]
  KITLG (122427126): kit ligand isoform X1 [K05461]
  FLT3LG (122420110): fms-related tyrosine kinase 3 ligand isoform X1 [K05454]
  VEGFA (122429439): vascular endothelial growth factor A isoform X1 [K05448]
  VEGFB (122430796): vascular endothelial growth factor B isoform X1 [K16858]
  PGF (122443865): placenta growth factor isoform X1 [K16859]
  VEGFC (122432225): vascular endothelial growth factor C [K05449]
  VEGFD (122434746): vascular endothelial growth factor D [K05449]
  HGF (122438250): hepatocyte growth factor isoform X1 [K05460]
  ANGPT1 (122451126): angiopoietin-1 isoform X1 [K05465]
  ANGPT2 (122432503): angiopoietin-2 [K05466]
  ANGPT4 (122448519): angiopoietin-4 isoform X1 [K05467]
  EFNA5 (122439478): ephrin-A5 isoform X1 [K05462]
  EFNA2 (122439964): ephrin-A2 [K05462]
  EFNA1 (122432667): ephrin-A1 [K05462]
  EFNA3 (122432713): ephrin-A3 isoform X1 [K05462]
  EFNA4 (122432722): ephrin-A4 isoform X1 [K05462]
  EGFR (122424243): epidermal growth factor receptor [K04361; EC 2.7.10.1]
  FGFR1 (122432228): fibroblast growth factor receptor 1 isoform X1 [K04362; EC 2.7.10.1]
  FGFR2 (122445860): fibroblast growth factor receptor 2 isoform X1 [K05093; EC 2.7.10.1]
  122442295: LOW QUALITY PROTEIN: fibroblast growth factor receptor 3-like [K05094; EC 2.7.10.1]
  FGFR3 (122428025): fibroblast growth factor receptor 3 isoform X1 [K05094; EC 2.7.10.1]
  FGFR4 (122440044): fibroblast growth factor receptor 4 isoform X1 [K05095; EC 2.7.10.1]
  NGFR (122443065): tumor necrosis factor receptor superfamily member 16 [K02583]
  NTRK1 (122431869): high affinity nerve growth factor receptor isoform X1 [K03176; EC 2.7.10.1]
  NTRK2 (122431778): BDNF/NT-3 growth factors receptor isoform X1 [K04360; EC 2.7.10.1]
  INSR (122440366): insulin receptor isoform X1 [K04527; EC 2.7.10.1]
  IGF1R (122454848): insulin-like growth factor 1 receptor isoform X1 [K05087; EC 2.7.10.1]
  PDGFRA (122427991): platelet-derived growth factor receptor alpha isoform X1 [K04363; EC 2.7.10.1]
  PDGFRB (122439706): platelet-derived growth factor receptor beta isoform X1 [K05089; EC 2.7.10.1]
  CSF1R (122439712): macrophage colony-stimulating factor 1 receptor isoform X1 [K05090; EC 2.7.10.1]
  KIT (122428200): mast/stem cell growth factor receptor Kit isoform X1 [K05091; EC 2.7.10.1]
  FLT3 (122447566): receptor-type tyrosine-protein kinase FLT3 [K05092; EC 2.7.10.1]
  FLT1 (122447130): vascular endothelial growth factor receptor 1 [K05096; EC 2.7.10.1]
  FLT4 (122440569): vascular endothelial growth factor receptor 3 isoform X1 [K05097; EC 2.7.10.1]
  KDR (122428068): vascular endothelial growth factor receptor 2 isoform X1 [K05098; EC 2.7.10.1]
  MET (122438342): hepatocyte growth factor receptor isoform X1 [K05099; EC 2.7.10.1]
  TEK (122452906): angiopoietin-1 receptor isoform X1 [K05121; EC 2.7.10.1]
  EPHA2 (122426316): ephrin type-A receptor 2 [K05103; EC 2.7.10.1]
  GRB2 (122436698): growth factor receptor-bound protein 2 [K04364]
  GAB1 (122452084): GRB2-associated-binding protein 1 isoform X1 [K09593]
  GAB2 (122431355): GRB2-associated-binding protein 2 isoform X1 [K08091]
  SHC1 (122432839): SHC-transforming protein 1 isoform X1 [K06279]
  SHC3 (122431762): SHC-transforming protein 3 isoform X1 [K17448]
  SHC4 (122443633): SHC-transforming protein 4 [K17449]
  PTPN11 (122422795): tyrosine-protein phosphatase non-receptor type 11 isoform X1 [K07293; EC 3.1.3.48]
  SOS1 (122441591): son of sevenless homolog 1 isoform X1 [K03099]
  SOS2 (122443464): son of sevenless homolog 2 isoform X1 [K03099]
  PLCG1 (122448704): 1-phosphatidylinositol 4,5-bisphosphate phosphodiesterase gamma-1 [K01116; EC 3.1.4.11]
  PLCG2 (122420118): 1-phosphatidylinositol 4,5-bisphosphate phosphodiesterase gamma-2 isoform X1 [K05859; EC 3.1.4.11]
  RASGRP1 (122443362): RAS guanyl-releasing protein 1 [K04350]
  RASGRP2 (122430799): RAS guanyl-releasing protein 2 isoform X1 [K12361]
  RASGRP3 (122441553): ras guanyl-releasing protein 3 isoform X1 [K12362]
  RASGRP4 (122421130): RAS guanyl-releasing protein 4 isoform X1 [K12363]
  122444227: uncharacterized protein LOC122444227 [K10784]
  122441383: tyrosine-protein kinase ZAP-70 isoform X1 [K07360; EC 2.7.10.2]
  LAT (122433147): linker for activation of T-cells family member 1 isoform X1 [K07362]
  HTR7 (122446158): 5-hydroxytryptamine receptor 7 isoform X1 [K04163]
  GNB1 (122451650): guanine nucleotide-binding protein G(I)/G(S)/G(T) subunit beta-1 [K04536]
  GNB2 (122432849): guanine nucleotide-binding protein G(I)/G(S)/G(T) subunit beta-2 [K04537]
  GNB3 (122423970): guanine nucleotide-binding protein G(I)/G(S)/G(T) subunit beta-3 isoform X1 [K07825]
  GNB4 (122444905): guanine nucleotide-binding protein subunit beta-4 [K04538]
  GNB5 (122443592): guanine nucleotide-binding protein subunit beta-5 [K04539]
  GNG2 (122443483): guanine nucleotide-binding protein G(I)/G(S)/G(O) subunit gamma-2 [K07826]
  GNG3 (122430600): guanine nucleotide-binding protein G(I)/G(S)/G(O) subunit gamma-3 [K04540]
  GNG4 (122446614): guanine nucleotide-binding protein G(I)/G(S)/G(O) subunit gamma-4 [K04541]
  122452408: guanine nucleotide-binding protein G(I)/G(S)/G(O) subunit gamma-5-like [K04542]
  122453895: guanine nucleotide-binding protein G(I)/G(S)/G(O) subunit gamma-5-like [K04542]
  GNG5 (122436768): guanine nucleotide-binding protein G(I)/G(S)/G(O) subunit gamma-5 [K04542]
  GNG7 (122440215): guanine nucleotide-binding protein G(I)/G(S)/G(O) subunit gamma-7 [K04543]
  GNG8 (122421672): guanine nucleotide-binding protein G(I)/G(S)/G(O) subunit gamma-8 isoform X1 [K04544]
  GNG10 (122431738): guanine nucleotide-binding protein G(I)/G(S)/G(O) subunit gamma-10 isoform X1 [K04545]
  GNG11 (122438100): guanine nucleotide-binding protein G(I)/G(S)/G(O) subunit gamma-11 [K04546]
  GNG13 (122432790): guanine nucleotide-binding protein G(I)/G(S)/G(O) subunit gamma-13 isoform X1 [K04547]
  GNGT2 (122443021): guanine nucleotide-binding protein G(I)/G(S)/G(O) subunit gamma-T2 [K04549]
  PRKACA (122440547): cAMP-dependent protein kinase catalytic subunit alpha [K04345; EC 2.7.11.11]
  PRKACB (122436774): cAMP-dependent protein kinase catalytic subunit beta isoform X1 [K04345; EC 2.7.11.11]
  RASGRF1 (122419705): ras-specific guanine nucleotide-releasing factor 1 isoform X1 [K04349]
  RASGRF2 (122439575): ras-specific guanine nucleotide-releasing factor 2 isoform X1 [K12326]
  GRIN1 (122442399): glutamate receptor ionotropic, NMDA 1 isoform X1 [K05208]
  GRIN2A (122433444): glutamate receptor ionotropic, NMDA 2A [K05209]
  GRIN2B (122423939): glutamate receptor ionotropic, NMDA 2B [K05210]
  CALM3 (122420755): calmodulin-3 [K02183]
  122420753: calmodulin-1-like [K02183]
  122448900: calmodulin-2/4-like [K02183]
  122448285: calmodulin-like [K02183]
  CALM2 (122441648): calmodulin-2 [K02183]
  122453208: calmodulin-1-like [K02183]
  CALML4 (122443081): calmodulin-like protein 4 isoform X1 [K02183]
  CALML6 (122451732): LOW QUALITY PROTEIN: calmodulin-like protein 6 [K02183]
  CALM1 (122443955): calmodulin-1 isoform X1 [K02183]
  122445547: calmodulin-1 [K02183]
  HRAS (122430591): GTPase HRas isoform X1 [K02833]
  KRAS (122423876): GTPase KRas isoform X1 [K07827]
  122446047: GTPase KRas [K07827]
  NRAS (122435924): GTPase NRas [K07828]
  MRAS (122445280): ras-related protein M-Ras isoform X1 [K07831]
  RRAS (122421012): ras-related protein R-Ras [K07829]
  RRAS2 (122449591): ras-related protein R-Ras2 [K07830]
  122438934: ras-related protein R-Ras2-like [K07830]
  NF1 (122448723): neurofibromin isoform X1 [K08052]
  RASA1 (122439554): ras GTPase-activating protein 1 [K04352]
  RASA2 (122445254): ras GTPase-activating protein 2 isoform X1 [K08053]
  RASA3 (122447064): ras GTPase-activating protein 3 [K12380]
  RASA4B (122433327): ras GTPase-activating protein 4B isoform X1 [K17630]
  SYNGAP1 (122429125): ras/Rap GTPase-activating protein SynGAP isoform X1 [K17631]
  RASAL1 (122422933): rasGAP-activating-like protein 1 isoform X1 [K17632]
  RASAL2 (122451862): ras GTPase-activating protein nGAP isoform X1 [K17633]
  RASAL3 (122440648): RAS protein activator like-3 isoform X1 [K17634]
  RASSF1 (122425098): ras association domain-containing protein 1 isoform X1 [K09850]
  RASSF5 (122451811): ras association domain-containing protein 5 isoform X1 [K08015]
  STK4 (122448124): serine/threonine-protein kinase 4 [K04411]
  TIAM1 (122428727): rho guanine nucleotide exchange factor TIAM1 isoform X1 [K05731]
  122448567: ras-related C3 botulinum toxin substrate 1-like [K04392]
  RAC1 (122433321): ras-related C3 botulinum toxin substrate 1 isoform X1 [K04392]
  RAC2 (122423661): ras-related C3 botulinum toxin substrate 2 [K07860]
  RAC3 (122438676): ras-related C3 botulinum toxin substrate 3 [K07861]
  PAK1 (122430687): serine/threonine-protein kinase PAK 1 isoform X1 [K04409; EC 2.7.11.1]
  PAK2 (122444682): serine/threonine-protein kinase PAK 2 [K04410; EC 2.7.11.1]
  PAK3 (122434452): serine/threonine-protein kinase PAK 3 isoform X1 [K05733; EC 2.7.11.1]
  PAK4 (122420521): serine/threonine-protein kinase PAK 4 isoform X1 [K05734; EC 2.7.11.1]
  PAK5 (122448747): serine/threonine-protein kinase PAK 5 isoform X1 [K05736; EC 2.7.11.1]
  PAK6 (122443381): serine/threonine-protein kinase PAK 6 [K05735; EC 2.7.11.1]
  RHOA (122424963): transforming protein RhoA [K04513]
  PIK3CD (122451688): phosphatidylinositol 4,5-bisphosphate 3-kinase catalytic subunit delta isoform isoform X1 [K00922; EC 2.7.1.153]
  122445271: phosphatidylinositol 4 [K00922; EC 2.7.1.153]
  PIK3CA (122444906): phosphatidylinositol 4,5-bisphosphate 3-kinase catalytic subunit alpha isoform [K00922; EC 2.7.1.153]
  PIK3R2 (122440740): LOW QUALITY PROTEIN: phosphatidylinositol 3-kinase regulatory subunit beta [K02649]
  PIK3R1 (122454626): phosphatidylinositol 3-kinase regulatory subunit alpha isoform X1 [K02649]
  PIK3R3 (122437038): phosphatidylinositol 3-kinase regulatory subunit gamma isoform X1 [K02649]
  AKT2 (122420500): RAC-beta serine/threonine-protein kinase [K04456; EC 2.7.11.1]
  AKT3 (122452448): RAC-gamma serine/threonine-protein kinase isoform X1 [K04456; EC 2.7.11.1]
  AKT1 (122455107): RAC-alpha serine/threonine-protein kinase [K04456; EC 2.7.11.1]
  IKBKG (122434540): NF-kappa-B essential modulator isoform X1 [K07210]
  CHUK (122446045): inhibitor of nuclear factor kappa-B kinase subunit alpha isoform X1 [K04467; EC 2.7.11.10]
  IKBKB (122432633): inhibitor of nuclear factor kappa-B kinase subunit beta isoform X1 [K07209; EC 2.7.11.10]
  NFKB1 (122422050): nuclear factor NF-kappa-B p105 subunit isoform X1 [K02580]
  RELA (122430633): transcription factor p65 isoform X1 [K04735]
  BAD (122430652): bcl2-associated agonist of cell death [K02158]
  BCL2L1 (122448845): bcl-2-like protein 1 [K04570]
  122449331: bcl-2-like protein 1 [K04570]
  122441342: bcl-2-like protein 1 [K04570]
  FOXO4 (122434646): forkhead box protein O4 isoform X1 [K12358]
  FASLG (122452409): tumor necrosis factor ligand superfamily member 6 [K04389]
  RALGAPA1 (122454745): ral GTPase-activating protein subunit alpha-1 isoform X1 [K25768]
  RALGAPA2 (122447984): ral GTPase-activating protein subunit alpha-2 isoform X1 [K25768]
  RALGAPB (122447973): ral GTPase-activating protein subunit beta isoform X1 [K25769]
  RALGDS (122442306): ral guanine nucleotide dissociation stimulator isoform X1 [K08732]
  RGL1 (122451672): ral guanine nucleotide dissociation stimulator-like 1 isoform X1 [K17635]
  RGL2 (122429094): ral guanine nucleotide dissociation stimulator-like 2 isoform X1 [K17636]
  RALA (122438558): ras-related protein Ral-A [K07834]
  RALB (122453526): ras-related protein Ral-B [K07835]
  PLD2 (122446442): phospholipase D2 isoform X1 [K01115; EC 3.1.4.4]
  PLD1 (122444937): phospholipase D1 isoform X1 [K01115; EC 3.1.4.4]
  EXOC2 (122429077): exocyst complex component 2 isoform X1 [K17637]
  TBK1 (122427358): serine/threonine-protein kinase TBK1 [K05410; EC 2.7.11.10]
  REL (122441702): proto-oncogene C-Rel [K09254]
  MAPK9 (122440572): mitogen-activated protein kinase 9 isoform X1 [K04440; EC 2.7.11.24]
  MAPK10 (122428339): mitogen-activated protein kinase 10 isoform X1 [K04440; EC 2.7.11.24]
  MAPK8 (122446321): mitogen-activated protein kinase 8 isoform X1 [K04440; EC 2.7.11.24]
  RALBP1 (122425864): RalA-binding protein 1 [K08773]
  CDC42 (122426807): cell division control protein 42 homolog isoform X1 [K04393]
  AFDN (122434206): afadin isoform X1 [K05702]
  SHOC2 (122445915): leucine-rich repeat protein SHOC-2 [K19613]
  RAF1 (122425059): RAF proto-oncogene serine/threonine-protein kinase isoform X1 [K04366; EC 2.7.11.1]
  MAP2K1 (122443062): dual specificity mitogen-activated protein kinase kinase 1 isoform X1 [K04368; EC 2.7.12.2]
  122440231: dual specificity mitogen-activated protein kinase kinase 2-like [K04369; EC 2.7.12.2]
  122440910: dual specificity mitogen-activated protein kinase kinase 2-like [K04369; EC 2.7.12.2]
  122446062: LOW QUALITY PROTEIN: dual specificity mitogen-activated protein kinase kinase 2-like [K04369; EC 2.7.12.2]
  122447261: mitogen-activated protein kinase 1-like [K04371; EC 2.7.11.24]
  MAPK3 (122433033): mitogen-activated protein kinase 3 [K04371; EC 2.7.11.24]
  MAPK1 (122455309): mitogen-activated protein kinase 1 [K04371; EC 2.7.11.24]
  PLA1A (122445582): phospholipase A1 member A isoform X1 [K13618; EC 3.1.1.111]
  PLA2G12A (122422183): group XIIA secretory phospholipase A2 [K01047; EC 3.1.1.4]
  122432869: group 10 secretory phospholipase A2-like isoform X1 [K01047; EC 3.1.1.4]
  PLA2G3 (122420682): group 3 secretory phospholipase A2 [K01047; EC 3.1.1.4]
  PLA2G1B (122422601): phospholipase A2 [K01047; EC 3.1.1.4]
  PLA2G2E (122426660): group IIE secretory phospholipase A2 isoform X1 [K01047; EC 3.1.1.4]
  122426622: phospholipase A2 [K01047; EC 3.1.1.4]
  122426623: phospholipase A2 [K01047; EC 3.1.1.4]
  122426832: phospholipase A2 [K01047; EC 3.1.1.4]
  PLA2G5 (122426707): phospholipase A2 group V [K01047; EC 3.1.1.4]
  PLA2G2D (122426817): group IID secretory phospholipase A2 isoform X1 [K01047; EC 3.1.1.4]
  PLA2G2F (122426343): group IIF secretory phospholipase A2 isoform X1 [K01047; EC 3.1.1.4]
  PLA2G2C (122426670): putative inactive group IIC secretory phospholipase A2 [K01047; EC 3.1.1.4]
  PLA2G12B (122446113): group XIIB secretory phospholipase A2-like protein isoform X1 [K01047; EC 3.1.1.4]
  PLA2G4A (122452049): cytosolic phospholipase A2 isoform X1 [K16342; EC 3.1.1.4]
  PLA2G4B (122443430): cytosolic phospholipase A2 beta isoform X1 [K16342; EC 3.1.1.4]
  PLA2G4E (122443435): cytosolic phospholipase A2 epsilon isoform X1 [K16342; EC 3.1.1.4]
  PLA2G4D (122444120): cytosolic phospholipase A2 delta isoform X1 [K16342; EC 3.1.1.4]
  PLA2G4F (122444121): cytosolic phospholipase A2 zeta isoform X1 [K16342; EC 3.1.1.4]
  PLA2G6 (122423634): 85/88 kDa calcium-independent phospholipase A2 isoform X1 [K16343; EC 3.1.1.4]
  122430747: phospholipase A and acyltransferase 5-like [K16817; EC 3.1.1.32, 3.1.1.4]
  122431107: phospholipase A and acyltransferase 3 [K16817; EC 3.1.1.32, 3.1.1.4]
  ELK1 (122434868): ETS domain-containing protein Elk-1 [K04375]
  ETS1 (122431322): protein C-ets-1 isoform X1 [K02678]
  ETS2 (122445489): protein C-ets-2 [K21932]
  BRAP (122423455): BRCA1-associated protein [K10632; EC 2.3.2.27]
  KSR1 (122448675): kinase suppressor of Ras 1 isoform X1 [K14958]
  KSR2 (122423242): kinase suppressor of Ras 2 isoform X1 [K18529; EC 2.7.11.1]
  RAPGEF5 (122438194): rap guanine nucleotide exchange factor 5 isoform X1 [K08019]
  RAP1A (122436539): ras-related protein Rap-1A [K04353]
  RAP1B (122427076): ras-related protein Rap-1b [K07836]
  PLCE1 (122446118): 1-phosphatidylinositol 4,5-bisphosphate phosphodiesterase epsilon-1 isoform X1 [K05860; EC 3.1.4.11]
  PRKCA (122424748): protein kinase C alpha type isoform X1 [K02677; EC 2.7.11.13]
  PRKCB (122433081): protein kinase C beta type isoform X1 [K19662; EC 2.7.11.13]
  PRKCG (122420171): protein kinase C gamma type [K19663; EC 2.7.11.13]
  RIN1 (122430867): ras and Rab interactor 1 [K17638]
  ABL1 (122442277): tyrosine-protein kinase ABL1 isoform X1 [K06619; EC 2.7.10.2]
  ABL2 (122451809): tyrosine-protein kinase ABL2 isoform X1 [K08887; EC 2.7.10.2]
  RAB5A (122445528): ras-related protein Rab-5A [K07887]
  122431844: ras-related protein Rab-5B-like [K07888]
  RAB5B (122427055): ras-related protein Rab-5B [K07888]
  RAB5C (122441670): ras-related protein Rab-5C [K07889]
  ARF6 (122443461): ADP-ribosylation factor 6 [K07941]
